Organism: Chenopodium quinoa
Source: MapMan bin assignment (PLAZA 5.0)

Violaxanthin de-epoxidase (2):
LOC110736759 AUR62005294

Zeaxanthin epoxidase (2):
AUR62003884 AUR62001926

MapMan bin: Photosynthesis > photophosphorylation > photosystem II > photosynthetic acclimation > non-photochemical quenching (NPQ) > qE/qZ-type quenching > xanthophyll cycle
Identifier: 1.1.1.5.3.1.2
Parent bin: Photosynthesis > photophosphorylation > photosystem II > photosynthetic acclimation > non-photochemical quenching (NPQ) > qE/qZ-type quenching
Child terms with annotated genes: Photosynthesis > photophosphorylation > photosystem II > photosynthetic acclimation > non-photochemical quenching (NPQ) > qE/qZ-type quenching > xanthophyll cycle > violaxanthin de-epoxidase (VDE) (2); Photosynthesis > photophosphorylation > photosystem II > photosynthetic acclimation > non-photochemical quenching (NPQ) > qE/qZ-type quenching > xanthophyll cycle > zeaxanthin epoxidase (ZEP) (2)
